# Multi-process regulation > circadian clock system > evening element regulation > clock factor (REVEILLE)

Organism: Elaeis guineensis
Source: MapMan bin assignment (PLAZA 5.0)

Genes assigned to this bin (3):
- p5.00_sc00121_p0089
- p5.00_sc00122_p0049
- p5.00_sc00013_p0079

Identifier: 27.1.6.2
Parent bin: Multi-process regulation > circadian clock system > evening element regulation
